# O-Antigen repeat unit biosynthesis - Kurthia zopfii
KEGG pathway kzo00542
Organism: Kurthia zopfii (Prokaryotes > Bacteria > Bacilli > Kurthia)
Derived from the reference map by orthology, which does not show that the pathway is active here.
Class: Metabolism > Glycan biosynthesis and metabolism

[Genes]
  wecA (NCTC404_00356): Undecaprenyl-phosphate alpha-N-acetylglucosaminyl 1-phosphate transferase [K02851; EC 2.7.8.33, 2.7.8.35]
